FMN biosynthesis in Metschnikowia pulcherrima

Class: Cofactor biosynthesis. Proteins placed by automatic annotation (unreviewed entries).

Other members. Genes: HF325_000420 (A0A8H7LEL5)
